MapMan bin: Protein translocation > nucleus > nucleocytoplasmic transport > RanGDP-specific nuclear import factor (NTF2)
Species: Schrenkiella parvula
Database: MapMan bin assignment (PLAZA 5.0)
Identifier: 23.5.1.6
Parent bin: Protein translocation > nucleus > nucleocytoplasmic transport

Genes assigned to this bin (3):
- Sp1g10180
- Sp1g23550
- Sp1g24160
